DTDP-L-rhamnose biosynthesis in Seleniivibrio woodruffii

Class: Carbohydrate biosynthesis. Proteins placed by automatic annotation (unreviewed entries).

Member: dTDP-4-dehydrorhamnose 3,5-epimerase (EC 5.1.3.13). Genes: C8D98_0863 (A0A4R1KCK7)
  dTDP-4-dehydro-6-deoxy-alpha-D-glucose = dTDP-4-dehydro-beta-L-rhamnose [RHEA:16969]
Member: dTDP-4-dehydrorhamnose reductase (EC 1.1.1.133). Genes: C8D98_0864 (A0A4R1KG86)
  dTDP-beta-L-rhamnose + NADP(+) = dTDP-4-dehydro-beta-L-rhamnose + NADPH + H(+) [RHEA:21796]
